Lelliottia_amnigena_S22_bc22__testmultiplegenomes_RAST_fbamodel_SEED_model (TheMEMOLab/SalmonMicrobialGenomeAtlas_SMGA): Lipopolysaccharide biosynthesis
Organism: Lelliottia amnigena
19 reactions and 18 genes.
The model file names no subsystems; reactions are grouped by the subsystem or pathway that their identifiers have in BiGG, VMH, KEGG or MetaCyc, so a group may be only a fragment of its pathway.

- H2O + Phosphoenolpyruvate + D-Arabinose5-phosphate => Phosphate + 3-Deoxy-D-manno-octulosonate8-phosphate in the cytosol_0. phosphoenolpyruvate D arabinose 5 phosphate C 1 carboxyvinyltransferase phosphate hydrolysing 2 carboxy 2 oxoethyl forming (EC 2.5.1.55, 4.1.2.16), encoded by Lelliottia_amnigena_S22_bc22__testmultiplegenomes.RAST.CDS.4498.
- H2O + 3-Deoxy-D-manno-octulosonate8-phosphate => Phosphate + KDO in the cytosol_0. 3-Deoxy-D-manno-octulosonate-8-phosphate 8-phosphohydrolase (EC 3.1.3.45), encoded by Lelliottia_amnigena_S22_bc22__testmultiplegenomes.RAST.CDS.2954.
- CTP + KDO => PPi + H+ + CMP-KDO in the cytosol_0. CTP:3-deoxy-D-manno-octulosonate cytidylyltransferase (EC 2.7.7.38), encoded by Lelliottia_amnigena_S22_bc22__testmultiplegenomes.RAST.CDS.830.
- CMP-KDO + KDO-lipid IV(A) <=> CMP + H+ + kdo2-lipid iva in the cytosol_0. CMP 3 deoxy D manno oct 2 ulosonate KDO lipid IVA 3 deoxy D manno oct 2 ulosonate transferase (EC 2.4.99.13), encoded by Lelliottia_amnigena_S22_bc22__testmultiplegenomes.RAST.CDS.2221.
- kdo2-lipid iva + Dodecanoyl-ACP => Lauroyl-KDO2-lipid IV(A) + ACP in the cytosol_0. Endotoxin Synthesis (lauroyl transferase) (EC 2.3.1.-, 2.3.1.241), encoded by Lelliottia_amnigena_S22_bc22__testmultiplegenomes.RAST.CDS.681.
- Lauroyl-KDO2-lipid IV(A) + Myristoyl-ACP => kdo2-lipid a + ACP in the cytosol_0. Endotoxin Synthesis (myristoyl transferase) (EC 2.3.1.-), encoded by Lelliottia_amnigena_S22_bc22__testmultiplegenomes.RAST.CDS.4390 or Lelliottia_amnigena_S22_bc22__testmultiplegenomes.RAST.CDS.4391.
- CMP-KDO + Lipid IV(A) <=> CMP + H+ + KDO-lipid IV(A) in the cytosol_0. CMP 3 deoxy D manno oct 2 ulosonate lipid IVA 3 deoxy D manno oct 2 ulosonate transferase (EC 2.4.99.12), encoded by Lelliottia_amnigena_S22_bc22__testmultiplegenomes.RAST.CDS.2221.
- Sedoheptulose7-phosphate <=> D-Glycero-D-manno-heptose7-phosphate in the cytosol_0. D glycero beta D manno heptose 7 phosphate aldose ketose isomerase (EC 5.3.1.28), encoded by Lelliottia_amnigena_S22_bc22__testmultiplegenomes.RAST.CDS.1475.
- ATP + D-Glycero-D-manno-heptose7-phosphate => ADP + H+ + D-Glycero-D-manno-heptose1-7-bisphosphate in the cytosol_0. ATP D glycero beta D manno heptose 7 phosphate 1 phosphotransferase (EC 2.7.1.167), encoded by Lelliottia_amnigena_S22_bc22__testmultiplegenomes.RAST.CDS.3118 or Lelliottia_amnigena_S22_bc22__testmultiplegenomes.RAST.CDS.3118.
- H2O + D-Glycero-D-manno-heptose1-7-bisphosphate => Phosphate + D-Glycero-D-manno-heptose1-phosphate in the cytosol_0. D glycero beta D manno heptose 1 7 bisphosphate 7 phosphohydrolase (EC 3.1.3.82), encoded by Lelliottia_amnigena_S22_bc22__testmultiplegenomes.RAST.CDS.1496.
- ATP + D-Glycero-D-manno-heptose1-phosphate => PPi + ADP-D-glycero-D-manno-heptose in the cytosol_0. ATP D glycero beta D manno heptose 1 phosphate adenylyltransferase (EC 2.7.7.70), encoded by Lelliottia_amnigena_S22_bc22__testmultiplegenomes.RAST.CDS.3118 or Lelliottia_amnigena_S22_bc22__testmultiplegenomes.RAST.CDS.3118.
- ADP-D-glycero-D-manno-heptose <=> ADP-L-glycero-D-manno-heptose in the cytosol_0. ADP-D-glycero-D-manno-heptose 6-epimerase (EC 5.1.3.20), encoded by Lelliottia_amnigena_S22_bc22__testmultiplegenomes.RAST.CDS.2210.
- UDP-N-acetylglucosamine + H+ + HMA => UDP-3-O-(beta-hydroxymyristoyl)-N-acetylglucosamine + ACP in the cytosol_0. 3 Hydroxytetradecanoly acyl carrier protein UDP N acetyl glucosamine 3 O 3 hydroxytetradecanoyltransferase (EC 2.3.1.129), encoded by Lelliottia_amnigena_S22_bc22__testmultiplegenomes.RAST.CDS.1518 or Lelliottia_amnigena_S22_bc22__testmultiplegenomes.RAST.CDS.634.
- H2O + UDP-3-O-(beta-hydroxymyristoyl)-N-acetylglucosamine <=> Acetate + UDP-3-O-(beta-hydroxymyristoyl)-D-glucosamine in the cytosol_0. UDP 3 O 3R 3 hydroxymyristoyl N acetylglucosamine amidohydrolase (EC 3.5.1.108), encoded by Lelliottia_amnigena_S22_bc22__testmultiplegenomes.RAST.CDS.1605.
- UDP-3-O-(beta-hydroxymyristoyl)-D-glucosamine + HMA => UDP-2,3-bis(3-hydroxytetradecanoyl)glucosamine + ACP in the cytosol_0. 3R 3 hydroxymyristoyl acyl carrier protein UDP 3 O 3R 3 hydroxymyristoyl alpha D glucosamine N acetyltransferase (EC 2.3.1.191), encoded by Lelliottia_amnigena_S22_bc22__testmultiplegenomes.RAST.CDS.1520.
- UDP-2,3-bis(3-hydroxytetradecanoyl)glucosamine + Lipid X <=> UDP + Lipid A disaccharide in the cytosol_0. UDP 2 3 bis3 hydroxytetradecanoylglucosamine 2 3 bis 3 hydroxytetradecanoyl alpha D glucosaminyl 1 phosphate 2 3 bis3 hydroxytetradecanoyl glucosaminyltransferase (EC 2.4.1.182), encoded by Lelliottia_amnigena_S22_bc22__testmultiplegenomes.RAST.CDS.1517.
- ATP + Lipid A disaccharide => ADP + H+ + Lipid IV(A) in the cytosol_0. ATP 2 3 2 3 tetrakis3 hydroxytetradecanoyl D glucosaminyl beta D 1 6 glucosaminyl alpha phosphate 4 O phosphotransferase (EC 2.7.1.130), encoded by Lelliottia_amnigena_S22_bc22__testmultiplegenomes.RAST.CDS.833.
- H2O + UDP-2,3-bis(3-hydroxytetradecanoyl)glucosamine => 2 H+ + UMP + Lipid X in the cytosol_0. UDP 2 3 bis3R 3 hydroxymyristoyl alpha D glucosamine 2 3 bis3R 3 hydroxymyristoyl beta D glucosaminyl 1 phosphate phosphohydrolase (EC 3.6.1.54), encoded by Lelliottia_amnigena_S22_bc22__testmultiplegenomes.RAST.CDS.1280.
- Sedoheptulose7-phosphate <=> (5R)-5-[(1R)-1-hydroxy-2-(phosphonatooxy)ethyl]-alpha-D-lyxopyranose in the cytosol_0. D-glycero-alpha-D-manno-heptose 7-phosphate aldose-ketose-isomerase (EC 5.3.1.28), encoded by Lelliottia_amnigena_S22_bc22__testmultiplegenomes.RAST.CDS.1475.

Genes: Lelliottia_amnigena_S22_bc22__testmultiplegenomes.RAST.CDS.833, Lelliottia_amnigena_S22_bc22__testmultiplegenomes.RAST.CDS.4498, Lelliottia_amnigena_S22_bc22__testmultiplegenomes.RAST.CDS.3118, Lelliottia_amnigena_S22_bc22__testmultiplegenomes.RAST.CDS.2954, Lelliottia_amnigena_S22_bc22__testmultiplegenomes.RAST.CDS.1496, Lelliottia_amnigena_S22_bc22__testmultiplegenomes.RAST.CDS.1517, Lelliottia_amnigena_S22_bc22__testmultiplegenomes.RAST.CDS.4390, Lelliottia_amnigena_S22_bc22__testmultiplegenomes.RAST.CDS.4391, Lelliottia_amnigena_S22_bc22__testmultiplegenomes.RAST.CDS.1520, Lelliottia_amnigena_S22_bc22__testmultiplegenomes.RAST.CDS.1475, Lelliottia_amnigena_S22_bc22__testmultiplegenomes.RAST.CDS.1605, Lelliottia_amnigena_S22_bc22__testmultiplegenomes.RAST.CDS.830, Lelliottia_amnigena_S22_bc22__testmultiplegenomes.RAST.CDS.681, Lelliottia_amnigena_S22_bc22__testmultiplegenomes.RAST.CDS.2221, Lelliottia_amnigena_S22_bc22__testmultiplegenomes.RAST.CDS.1518, Lelliottia_amnigena_S22_bc22__testmultiplegenomes.RAST.CDS.634, Lelliottia_amnigena_S22_bc22__testmultiplegenomes.RAST.CDS.1280, Lelliottia_amnigena_S22_bc22__testmultiplegenomes.RAST.CDS.2210